Pathway: C5-Branched dibasic acid metabolism - Dickeya dianthicola
KEGG pathway ddq00660
Organism: Dickeya dianthicola (Prokaryotes > Bacteria > Enterobacteria > Dickeya)
Genes are placed on KEGG's reference pathway by orthology. The organism may not use every step.
Class: Metabolism > Carbohydrate metabolism

[Isoleucine biosynthesis, pyruvate => 2-oxobutanoate (module M00535, partly present)]
1) Pyruvate => (R)-2-Methylmalate. Reaction R07399. No gene is listed for this step.
2) (R)-2-Methylmalate <=> 2-Methylmaleate. (R)-2-Methylmalate <=> 2-Methylmaleate + H2O (R03896, EC 4.2.1.35). Catalysed by 3-isopropylmalate/(R)-2-methylmalate dehydratase large subunit: DDI_3573; 3-isopropylmalate/(R)-2-methylmalate dehydratase small subunit: DDI_3574.
3) 2-Methylmaleate <=> D-erythro-3-Methylmalate. 2-Methylmaleate + H2O <=> D-erythro-3-Methylmalate (R03898, EC 4.2.1.35). Catalysed by 3-isopropylmalate/(R)-2-methylmalate dehydratase large subunit: DDI_3573; 3-isopropylmalate/(R)-2-methylmalate dehydratase small subunit: DDI_3574.
4) D-erythro-3-Methylmalate <=> 2-Oxobutanoate. 2-Oxobutanoate + CO2 + NADH + H+ <=> D-erythro-3-Methylmalate + NAD+ (R00994, EC 1.1.1.85). Catalysed by 3-isopropylmalate dehydrogenase: DDI_3572.

[Further reactions]
- Pyruvate => Parapyruvate. Parapyruvate <=> 2 Pyruvate (R00008, EC 4.1.3.17). Catalysed by 4-hydroxy-4-methyl-2-oxoglutarate aldolase: DDI_1284.
- Pyruvate => (S)-2-Acetolactate. (S)-2-Acetolactate + CO2 <=> 2 Pyruvate (R00226, EC 2.2.1.6). Catalysed by acetolactate synthase I/II/III large subunit: DDI_3582; acetolactate synthase I/III small subunit: DDI_3566; acetolactate synthase II small subunit: DDI_4026.
- (S)-2-Acetolactate => (R)-Acetoin. (S)-2-Acetolactate <=> (R)-Acetoin + CO2 (R02948, EC 4.1.1.5). Catalysed by acetolactate decarboxylase: DDI_0487.
- Itaconate <=> Itaconyl-CoA. ATP + Itaconate + CoA <=> ADP + Orthophosphate + Itaconyl-CoA (R02404, EC 6.2.1.5). Catalysed by succinyl-CoA synthetase alpha subunit: DDI_1062; succinyl-CoA synthetase beta subunit: DDI_1061.
